PpGpp biosynthesis in Luteibacter anthropi

Class: Purine metabolism. Proteins placed by automatic annotation (unreviewed entries).

Sub-pathway: ppGpp from GDP
Step 1 of 1: guanosine-3',5'-bis(diphosphate) 3'-diphosphatase (EC 3.1.7.2). Genes: HBF25_19955 (A0A7X5UDU2)
  guanosine 3',5'-bis(diphosphate) + H2O = GDP + diphosphate + H(+) [RHEA:14253]
